Protein homeostasis > ubiquitin-proteasome system > ubiquitin-fold protein conjugation > Cullin-based ubiquitylation complexes > CUL4-DDB1 E3 ubiquitin ligase complexes > COP10-DET1 module > E2 conjugating enzyme variant component COP10
Oryza sativa ssp. japonica, MapMan bin assignment (PLAZA 5.0)

Identifier: 19.2.2.8.3.3.1
Parent bin: Protein homeostasis > ubiquitin-proteasome system > ubiquitin-fold protein conjugation > Cullin-based ubiquitylation complexes > CUL4-DDB1 E3 ubiquitin ligase complexes > COP10-DET1 module

Genes assigned to this bin (1):
- LOC4343707 (constitutive photomorphogenesis protein 10)
